One subsystem of 2763664.3 (emmamglass/ProbioticsAndWomensHealth), a genome-scale metabolic model of Jutongia hominis: 18 reactions and 19 genes.
The model file names no subsystems; reactions are grouped by the subsystem or pathway that their identifiers have in BiGG, VMH, KEGG or MetaCyc, so a group may be only a fragment of its pathway.
Gene identifiers with a prefix, such as fpd:CTM68_05930, appear to be sequence matches in KEGG and can belong to other species.

reaction | equation | compartment | EC | gene rule | PMID
Coproporphyrinogen-Iii:S-Adenosyl-L-Methionine Oxidoreductase(Decarboxylating) | 2 S-Adenosyl-L-methionine + CoproporphyrinogenIII <-> 2 CO2 + 2 L-Methionine + ProtoporphyrinogenIX + 2 5'-Deoxyadenosine | cytosol | 1.3.98.3, 1.3.99.22 | fpd:CTM68_05930 or bhk:B4U37_06295 or lua:D4A81_01265 | -
L-threonine-O-3-phosphate carboxy-lyase | L-Threonine phosphate + H+ -> (R)-1-Aminopropan-2-yl phosphate + CO2 | cytosol | 4.1.1.81 | rho:RHOM_06790 | -
ATP:cobinamide Cobeta-adenosyltransferase | Cobinamide + ATP <-> Triphosphate + Adenosyl cobinamide | cytosol | 2.5.1.17 | arf:AR1Y2_2735 | -
ATP:cob(I)yrinic acid-a,c-diamide Cobeta-adenosyltransferase | Cob(I)yrinate diamide + ATP <-> Adenosyl cobyrinate diamide + Triphosphate | cytosol | 2.5.1.17 | arf:AR1Y2_2735 | -
Atp:Cob(I)Alamin Co-Beta-Adenosyltransferase | Cbl + ATP <-> Calomide + Triphosphate | cytosol | 2.5.1.17 | arf:AR1Y2_2735 | -
Hydrogenobyrinic-Acid-A,C-Diamide:Cobalt Cobalt-Ligase (Adp-Forming) | Co2+ + Hydrogenobyrinate diamide + H2O + ATP <-> Cob(II)yrinate diamide + ADP + Phosphate + 5 H+ | cytosol | 6.6.1.2 | aja:AJAP_07400 | -
S-Adenosyl-L-Methionine:Cobalt-Precorrin-5B (C1)-Methyltransferase | Cobalt-precorrin 5B + S-Adenosyl-L-methionine <-> Cobalt-precorrin 6 + S-Adenosyl-homocysteine + H+ | cytosol | 2.1.1.195 | fpra:CG447_11805 or shi:Shel_21220 or pth:PTH_0951 | -
Uroporphyrinogen Methyltransferase | 2 S-Adenosyl-L-methionine + UroporphyrinogenIII <-> Precorrin 2 + 2 S-Adenosyl-homocysteine + H+ | cytosol | 2.1.1.107 | coo:CCU_23430 | -
S-Adenosyl-L-methionine:precorrin-3B C17-methyltransferase | Precorrin 3B + S-Adenosyl-L-methionine <-> Precorrin 4 + S-Adenosyl-homocysteine + 2 H+ | cytosol | 2.1.1.131 | fgo:C4N16_00305 | -
precorrin-3B C17-methyltransferase | Cobalt-precorrin 3 + S-Adenosyl-L-methionine <-> Cobalt-precorrin 4 + S-Adenosyl-homocysteine + H+ | cytosol | 2.1.1.131 | fgo:C4N16_00305 | -
Magnesium-protoporphyrin IX chelatase | Mg + Protoporphyrin + H2O + ATP <-> Mg-protoporphyrin IX + ADP + Phosphate + 3 H+ | cytosol | 6.6.1.1 | mka:MK0192 or sta:STHERM_c13550 | -
Anaerobic Cobalt Chelatase | Sirohydrochlorin + Co2+ <-> Cobalt-precorrin 2 + 2 H+ | cytosol | 4.99.1.3 | kal:KALB_1452 | -
(S)-4-Amino-5-oxopentanoate 4,5-aminomutase | L-Glutamate1-semialdehyde <-> 5-Aminolevulinate | cytosol | 5.4.3.8 | coo:CCU_23450 | -
5-Aminolevulinate hydro-lyase(adding 5-aminolevulinate and | 2 5-Aminolevulinate -> 2 H2O + H+ + Porphobilinogen | cytosol | 4.2.1.24 | coo:CCU_23440 | -
(4-[2-carboxyethyl]-3-[carboxymethyl]pyrrol-2-yl)methyltransferase (hydrolysing) | 4 Porphobilinogen + H2O -> 4 NH3 + Hydroxymethylbilane | cytosol | 2.5.1.61, 4.3.1.8 | coo:CCU_23420 | -
Hydroxymethylbilane hydro-lyase(cyclizing) | Hydroxymethylbilane <-> UroporphyrinogenIII + H2O | cytosol | 4.2.1.75 | coo:CCU_23430 | -
CobT | Dimethylbenzimidazole + Nicotinate ribonucleotide <-> H+ + Niacin + alpha-Ribazole 5'-phosphate | cytosol | 2.4.2.21 | bpl:BURPS1106A_1037 | -
alpha-ribazole 5-phosphate phosphatase | alpha-Ribazole 5'-phosphate + H2O -> alpha-Ribazole + Phosphate | cytosol | 3.1.3.73 | thep:DYI95_010310 | -

Subsystem: Porphyrin and chlorophyll metabolism